Organism: Peptoniphilus harei ACS-146-V-Sch2b. Proteins placed by automatic annotation (unreviewed entries).

Sub-pathway: (S)-dihydroorotate from bicarbonate
Step 1 of 3: carbamoyl-phosphate synthase (glutamine-hydrolyzing) (EC 6.3.5.5); carbamoyl-phosphate synthase (ammonia) (EC 6.3.4.16). Genes: carB (HMPREF9286_0382, E4L128)
  hydrogencarbonate + L-glutamine + 2 ATP + H2O = carbamoyl phosphate + L-glutamate + 2 ADP + phosphate + 2 H(+) [RHEA:18633]
  hydrogencarbonate + NH4(+) + 2 ATP = carbamoyl phosphate + 2 ADP + phosphate + 2 H(+) [RHEA:18029]
Step 2 of 3: aspartate carbamoyltransferase (EC 2.1.3.2). Genes: pyrB (HMPREF9286_0344, E4L0Y3)
  carbamoyl phosphate + L-aspartate = N-carbamoyl-L-aspartate + phosphate + H(+) [RHEA:20013]
Step 3 of 3: dihydroorotase (EC 3.5.2.3). Genes: pyrC (HMPREF9286_1157, E4KXW6)
  (S)-dihydroorotate + H2O = N-carbamoyl-L-aspartate + H(+) [RHEA:24296]

Sub-pathway: UMP from orotate
Step 1 of 2: orotate phosphoribosyltransferase (EC 2.4.2.10). Genes: pyrE (HMPREF9286_1236, E4KXT4)
  orotidine 5'-phosphate + diphosphate = orotate + 5-phospho-alpha-D-ribose 1-diphosphate [RHEA:10380]
Step 2 of 2: orotidine-5'-phosphate decarboxylase (EC 4.1.1.23). Genes: pyrF (HMPREF9286_1237, E4KXT5)
  orotidine 5'-phosphate + H(+) = UMP + CO2 [RHEA:11596]

Not placed at a step:
Member. Genes: pyrD (HMPREF9286_0341, E4L0Y0)
  (S)-dihydroorotate + A = orotate + AH2 [RHEA:18073]

Pathway: UMP biosynthesis via de novo pathway (pyrimidine metabolism) in Peptoniphilus harei ACS-146-V-Sch2b.
